Regulon: Bostr.3148s0085 targets
Species: Boechera stricta
Database: PlantRegMap
Method: promoter scan with the factor's binding motif, no further support

Genes with the motif in their promoter (344):
Bostr.0124s0011, Bostr.0124s0032, Bostr.0556s0074, Bostr.0556s0131, Bostr.0556s0132, Bostr.0556s0133, Bostr.0556s0290, Bostr.0556s0321, Bostr.0556s0704, Bostr.0556s0719, Bostr.0556s0769, Bostr.0568s0076, Bostr.0568s0135, Bostr.0568s0210, Bostr.0568s0211, Bostr.0568s0245, Bostr.0568s0344, Bostr.0568s0479, Bostr.0568s0480, Bostr.0597s0038, Bostr.0597s0168, Bostr.0597s0187, Bostr.0697s0013, Bostr.0697s0123, Bostr.0697s0150,
Bostr.0697s0151, Bostr.10040s0026, Bostr.10040s0071, Bostr.10040s0097, Bostr.10040s0146, Bostr.10040s0268, Bostr.10199s0067, Bostr.10199s0071, Bostr.10199s0117, Bostr.10273s0019, Bostr.10273s0059, Bostr.10273s0159, Bostr.10273s0242, Bostr.10273s0272, Bostr.10273s0346, Bostr.10273s0349, Bostr.10273s0489, Bostr.1040s0057, Bostr.10689s0042, Bostr.11793s0102, Bostr.11928s0001, Bostr.12117s0001, Bostr.12302s0108, Bostr.12302s0131, Bostr.12396s0001,
Bostr.12645s0029, Bostr.12659s0062, Bostr.12659s0177, Bostr.12659s0273, Bostr.12659s0287, Bostr.12659s0359, Bostr.12659s0360, Bostr.13083s0065, Bostr.13129s0342, Bostr.13129s0379, Bostr.13129s0422, Bostr.13130s0001, Bostr.13158s0044, Bostr.13158s0045, Bostr.13158s0048, Bostr.13158s0087, Bostr.13158s0136, Bostr.13175s0063, Bostr.13175s0070, Bostr.13404s0010, Bostr.13404s0032, Bostr.13671s0163, Bostr.13671s0196, Bostr.13671s0197, Bostr.13671s0273,
Bostr.13671s0363, Bostr.13671s0373, Bostr.13671s0450, Bostr.14419s0012, Bostr.14419s0078, Bostr.14547s0019, Bostr.1460s0089, Bostr.1460s0096, Bostr.1460s0216, Bostr.15697s0118, Bostr.15697s0206, Bostr.15697s0215, Bostr.15697s0216, Bostr.15697s0312, Bostr.15697s0314, Bostr.15697s0318, Bostr.15697s0346, Bostr.15697s0408, Bostr.15697s0420, Bostr.15697s0441, Bostr.15774s0061, Bostr.15774s0161, Bostr.15774s0258, Bostr.15774s0273, Bostr.15774s0317,
Bostr.15774s0335, Bostr.16335s0010, Bostr.16335s0026, Bostr.18351s0069, Bostr.18351s0114, Bostr.18351s0163, Bostr.18351s0226, Bostr.18351s0403, Bostr.18351s0427, Bostr.18473s0045, Bostr.18473s0099, Bostr.18473s0125, Bostr.18473s0133, Bostr.18473s0299, Bostr.18606s0001, Bostr.18975s0001, Bostr.19046s0013, Bostr.19046s0014, Bostr.19046s0078, Bostr.19046s0079, Bostr.19220s0001, Bostr.19424s0047, Bostr.19424s0048, Bostr.19424s0078, Bostr.19424s0317,
Bostr.19424s0340, Bostr.19424s0491, Bostr.19424s0514, Bostr.19424s0745, Bostr.19424s0882, Bostr.19424s0887, Bostr.19424s0928, Bostr.19424s1001, Bostr.19427s0052, Bostr.19427s0053, Bostr.20129s0033, Bostr.20129s0043, Bostr.20129s0084, Bostr.20129s0177, Bostr.20129s0178, Bostr.20129s0460, Bostr.20129s0497, Bostr.20505s0035, Bostr.20903s0011, Bostr.20903s0040, Bostr.20903s0124, Bostr.21213s0001, Bostr.2128s0007, Bostr.2128s0084, Bostr.2128s0098,
Bostr.21532s0001, Bostr.2199s0036, Bostr.22157s0082, Bostr.22157s0089, Bostr.22252s0017, Bostr.22252s0038, Bostr.22252s0118, Bostr.22252s0121, Bostr.22252s0175, Bostr.22252s0201, Bostr.22495s0008, Bostr.22706s0001, Bostr.23794s0034, Bostr.23794s0052, Bostr.23794s0321, Bostr.23794s0382, Bostr.23794s0421, Bostr.23794s0777, Bostr.24513s0018, Bostr.24513s0166, Bostr.25219s0024, Bostr.25219s0078, Bostr.25219s0216, Bostr.25219s0266, Bostr.25219s0361,
Bostr.25219s0470, Bostr.25219s0505, Bostr.25463s0200, Bostr.25463s0308, Bostr.25463s0337, Bostr.25494s0050, Bostr.25542s0111, Bostr.25542s0112, Bostr.25542s0137, Bostr.25542s0214, Bostr.25542s0236, Bostr.2570s0035, Bostr.2570s0059, Bostr.2570s0065, Bostr.2570s0091, Bostr.2570s0132, Bostr.2570s0177, Bostr.2570s0190, Bostr.2570s0342, Bostr.25993s0053, Bostr.25993s0105, Bostr.25993s0377, Bostr.2618s0002, Bostr.2618s0059, Bostr.26326s0047,
Bostr.26326s0125, Bostr.26326s0128, Bostr.26326s0134, Bostr.26527s0009, Bostr.26527s0049, Bostr.26527s0127, Bostr.26527s0218, Bostr.26527s0253, Bostr.26527s0296, Bostr.26527s0312, Bostr.26527s0324, Bostr.26527s0437, Bostr.26675s0029, Bostr.26675s0210, Bostr.26675s0229, Bostr.26675s0329, Bostr.26675s0349, Bostr.26675s0351, Bostr.26675s0395, Bostr.26833s0005, Bostr.26833s0234, Bostr.26833s0243, Bostr.26833s0337, Bostr.26833s0410, Bostr.26833s0415,
Bostr.26833s0534, Bostr.26833s0746, Bostr.26833s0802, Bostr.26833s0895, Bostr.26959s0004, Bostr.26959s0119, Bostr.26959s0161, Bostr.26959s0243, Bostr.26959s0324, Bostr.26959s0413, Bostr.27895s0148, Bostr.27895s0149, Bostr.27991s0004, Bostr.27991s0099, Bostr.27991s0206, Bostr.28243s0018, Bostr.28354s0001, Bostr.28581s0001, Bostr.28625s0017, Bostr.28625s0070, Bostr.28625s0200, Bostr.28625s0323, Bostr.28794s0004, Bostr.2902s0186, Bostr.2902s0268,
Bostr.2902s0273, Bostr.29044s0071, Bostr.29223s0044, Bostr.29257s0001, Bostr.29505s0004, Bostr.29505s0020, Bostr.29808s0003, Bostr.29827s0004, Bostr.29827s0034, Bostr.29827s0263, Bostr.2983s0035, Bostr.2983s0158, Bostr.2983s0174, Bostr.29938s0004, Bostr.29964s0002, Bostr.30057s0088, Bostr.30275s0067, Bostr.30275s0329, Bostr.3148s0085, Bostr.3148s0154, Bostr.3148s0187, Bostr.3148s0188, Bostr.3279s0033, Bostr.3288s0047, Bostr.3359s0069,
Bostr.3359s0094, Bostr.3359s0128, Bostr.3751s0015, Bostr.3877s0049, Bostr.4824s0012, Bostr.5022s0027, Bostr.5022s0094, Bostr.5325s0011, Bostr.5325s0075, Bostr.5325s0088, Bostr.5325s0089, Bostr.5325s0138, Bostr.5763s0021, Bostr.5763s0053, Bostr.6128s0004, Bostr.6251s0127, Bostr.6251s0128, Bostr.6251s0167, Bostr.6251s0168, Bostr.6758s0062, Bostr.6758s0066, Bostr.6864s0162, Bostr.6864s0182, Bostr.6864s0189, Bostr.6864s0231,
Bostr.7128s0105, Bostr.7128s0138, Bostr.7128s0321, Bostr.7128s0623, Bostr.7128s0639, Bostr.7200s0008, Bostr.7200s0052, Bostr.7200s0084, Bostr.7200s0188, Bostr.7305s0042, Bostr.7867s0012, Bostr.7867s0013, Bostr.7867s0032, Bostr.7867s0049, Bostr.7867s0129, Bostr.7867s0198, Bostr.7867s0329, Bostr.7867s0330, Bostr.7867s0418, Bostr.7867s0422, Bostr.7867s0522, Bostr.7867s0568, Bostr.7867s0591, Bostr.7867s0625, Bostr.7867s0734,
Bostr.7867s0756, Bostr.7867s0760, Bostr.7867s0907, Bostr.7867s0911, Bostr.7867s1000, Bostr.7867s1067, Bostr.7867s1109, Bostr.7867s1227, Bostr.7867s1408, Bostr.7867s1584, Bostr.7903s0088, Bostr.7903s0092, Bostr.7903s0162, Bostr.8819s0085, Bostr.8819s0153, Bostr.9345s0016, Bostr.9345s0053, Bostr.9345s0075, Bostr.9741s0005
